Isopentenyl diphosphate biosynthesis via DXP pathway in Catellatospora citrea

Class: Isoprenoid biosynthesis. Proteins placed by automatic annotation (unreviewed entries).

Sub-pathway: isopentenyl diphosphate from 1-deoxy-D-xylulose 5-phosphate
Step 1 of 6: 1-deoxy-D-xylulose-5-phosphate reductoisomerase (EC 1.1.1.267). Genes: dxr (Cci01nite_70860, A0A8J3KL27)
  2-C-methyl-D-erythritol 4-phosphate + NADP(+) = 1-deoxy-D-xylulose 5-phosphate + NADPH + H(+) [RHEA:13717]
Step 2 of 6: 2-C-methyl-D-erythritol 4-phosphate cytidylyltransferase (EC 2.7.7.60). Genes: ispD (Cci01nite_76690, A0A8J3P5Q0)
  2-C-methyl-D-erythritol 4-phosphate + CTP + H(+) = 4-CDP-2-C-methyl-D-erythritol + diphosphate [RHEA:13429]
Step 3 of 6: 4-(cytidine 5'-diphospho)-2-C-methyl-D-erythritol kinase (EC 2.7.1.148). Genes: ispE (Cci01nite_23800, A0A8J3NZ02)
  4-CDP-2-C-methyl-D-erythritol + ATP = 4-CDP-2-C-methyl-D-erythritol 2-phosphate + ADP + H(+) [RHEA:18437]
Step 4 of 6: 2-C-methyl-D-erythritol 2,4-cyclodiphosphate synthase (EC 4.6.1.12). Genes: ispF (Cci01nite_76700, A0A8J3KG42)
  4-CDP-2-C-methyl-D-erythritol 2-phosphate = 2-C-methyl-D-erythritol 2,4-cyclic diphosphate + CMP [RHEA:23864]
Step 5 of 6: (E)-4-hydroxy-3-methylbut-2-enyl-diphosphate synthase (flavodoxin) (EC 1.17.7.3). Genes: ispG2 (Cci01nite_70840, A0A8J3P580)
  (2E)-4-hydroxy-3-methylbut-2-enyl diphosphate + oxidized [flavodoxin] + H2O + 2 H(+) = 2-C-methyl-D-erythritol 2,4-cyclic diphosphate + reduced [flavodoxin] [RHEA:43604]
Step 6 of 6: 4-hydroxy-3-methylbut-2-enyl diphosphate reductase (EC 1.17.7.4). Genes: ispH (Cci01nite_24980, A0A8J3KLD8)
  isopentenyl diphosphate + 2 oxidized [2Fe-2S]-[ferredoxin] + H2O = (2E)-4-hydroxy-3-methylbut-2-enyl diphosphate + 2 reduced [2Fe-2S]-[ferredoxin] + 2 H(+) [RHEA:24488]
  dimethylallyl diphosphate + 2 oxidized [2Fe-2S]-[ferredoxin] + H2O = (2E)-4-hydroxy-3-methylbut-2-enyl diphosphate + 2 reduced [2Fe-2S]-[ferredoxin] + 2 H(+) [RHEA:24825]
